Pectin degradation in Tessaracoccus oleiagri

Class: Glycan metabolism. Proteins placed by automatic annotation (unreviewed entries).

Sub-pathway: 2-dehydro-3-deoxy-D-gluconate from pectin
Step 4 of 5: 5-dehydro-4-deoxy-D-glucuronate isomerase (EC 5.3.1.17). Genes: kduI (SAMN04488242_2889, A0A1G9N2F0)
  5-dehydro-4-deoxy-D-glucuronate = 3-deoxy-D-glycero-2,5-hexodiulosonate [RHEA:23896]
